Organism: Botrytis tulipae. Proteins placed by automatic annotation (unreviewed entries).

Sub-pathway: CTP from cytidine
Step 1 of 3: uridine/cytidine kinase (EC 2.7.1.48). Genes: BTUL_0036g00660 (A0A4Z1ETN7)
  cytidine + ATP = CMP + ADP + H(+) [RHEA:24674]
  uridine + ATP = UMP + ADP + H(+) [RHEA:16825]

Pathway: CTP biosynthesis via salvage pathway (pyrimidine metabolism) in Botrytis tulipae.
